One subsystem of AGORA2 Gardnerella vaginalis 00703Bmash, a genome-scale metabolic model of Gardnerella vaginalis 00703Bmash, version 2.01: 92 reactions and 2 genes.
Reactions are grouped by the subsystem they have in other AGORA2 strains.

- ATP + CoA + tetradecanoate (n-C14:0) → AMP + Diphosphate + Tetradecanoyl-CoA (n-C14:0CoA) in the cytoplasm. Fatty-Acid- Coenzyme A Ligase (Tetradecanoate) (EC 6.2.1.3), encoded by NG75_RS03905 or NG75_RS04525.
- ATP + CoA + Hexadecanoate (n-C16:0) → AMP + Palmitoyl-CoA (n-C16:0CoA) + Diphosphate in the cytoplasm. C160 Fatty Acid Activation (EC 6.2.1.3), encoded by NG75_RS04525 or NG75_RS03905.
- ATP + CoA + Hexadecenoate (n-C16:1) ⇌ AMP + Hexadecenoyl-CoA (n-C16:1CoA) + Diphosphate in the cytoplasm. Fatty-Acid- Coenzyme A Ligase (Hexadecenoate), encoded by NG75_RS03905 or NG75_RS04525. MetaNetX MNXR99156.
- ATP + CoA + octadecanoate (n-C18:0) → AMP + Diphosphate + Stearoyl-CoA (n-C18:0CoA) in the cytoplasm. C180 Fatty Acid Activation (EC 6.2.1.3), encoded by NG75_RS03905 or NG75_RS04525.
- ATP + CoA + octadecenoate (n-C18:1) → AMP + Octadecenoyl-CoA (n-C18:1CoA) + Diphosphate in the cytoplasm. C181 Fatty Acid Activation (EC 6.2.1.3), encoded by NG75_RS04525 or NG75_RS03905.
- ATP + CoA + Fatty acid (Anteiso-C15:0) ⇌ fa4coa,Anteiso-C15:0 CoA Anteisopentadecanoyl-CoA + AMP + Diphosphate in the cytoplasm. fatty-acid--CoA ligase (ANTEISO15) (EC 6.2.1.3), encoded by NG75_RS03905 or NG75_RS04525. MetaNetX MNXR27602.
- ATP + CoA + Fatty acid (Anteiso-C17:0) ⇌ fa12coa,Anteiso-C17:0 CoA Anteisoheptadecanoyl-CoA + AMP + Diphosphate in the cytoplasm. fatty-acid--CoA ligase (ANTEISO17) (EC 6.2.1.3), encoded by NG75_RS04525 or NG75_RS03905. MetaNetX MNXR27605.
- ATP + CoA + Fatty acid (Iso-C14:0) ⇌ AMP + fa1coa,Iso-C14:0 CoA Isotetradecanoyl-CoA + Diphosphate in the cytoplasm. fatty-acid--CoA ligase (ISO14) (EC 6.2.1.3), encoded by NG75_RS04525 or NG75_RS03905. MetaNetX MNXR27601.
- ATP + CoA + Fatty acid (Iso-C15:0) ⇌ AMP + fa3coa,Iso-C15:0 CoA Isopentadecanoyl-CoA + Diphosphate in the cytoplasm. fatty-acid--CoA ligase (ISO15) (EC 6.2.1.3), encoded by NG75_RS03905 or NG75_RS04525. MetaNetX MNXR27603.
- ATP + CoA + Fatty acid (iso-C16:0) ⇌ AMP + fa6coa,Iso-C16:0 CoA Isohexadecanoyl-CoA + Diphosphate in the cytoplasm. fatty-acid--CoA ligase (ISO16) (EC 6.2.1.3), encoded by NG75_RS04525 or NG75_RS03905. MetaNetX MNXR27604.
- ATP + CoA + Fatty acid (Iso-C17:0) ⇌ AMP + fa11coa, Iso-C17:0 CoA Isoheptadecanoyl-CoA + Diphosphate in the cytoplasm. fatty-acid--CoA ligase (ISO17) (EC 6.2.1.3), encoded by NG75_RS03905 or NG75_RS04525. MetaNetX MNXR27606.
- (R)-3-Hydroxydecanoyl-[acyl-carrier protein] → H2O + trans-Dec-2-enoyl-[acyl-carrier protein] in the cytoplasm. 3-hydroxyacyl-[acyl-carrier-protein] dehydratase (n-C10:0) (EC 4.2.1.59), no gene assigned. MetaNetX MNXR68167.
- H+ + NADH + trans-Dec-2-enoyl-[acyl-carrier protein] → Decanoyl-ACP (n-C10:0ACP) + NAD+ in the cytoplasm. enoyl-[acyl-carrier-protein] reductase (NADH) (n-C10:0) (EC 1.3.1.9), no gene assigned. MetaNetX MNXR68768.
- Decanoyl-ACP (n-C10:0ACP) + H+ + Malonyl-[acyl-carrier protein] → 3-Oxododecanoyl-[acyl-carrier protein] + acyl carrier protein + CO2 in the cytoplasm. 3-oxoacyl-[acyl-carrier-protein] synthase (n-C12:0) (EC 2.3.1.41), no gene assigned. MetaNetX MNXR81381.
- 3-Oxododecanoyl-[acyl-carrier protein] + H+ + NADPH ⇌ (R)-3-Hydroxydodecanoyl-[acyl-carrier protein] + NADP+ in the cytoplasm. 3-oxoacyl-[acyl-carrier-protein] reductase (n-C12:0) (EC 1.1.1.100), no gene assigned. MetaNetX MNXR68184.
- (R)-3-Hydroxydodecanoyl-[acyl-carrier protein] → H2O + trans-Dodec-2-enoyl-[acyl-carrier protein] in the cytoplasm. 3-hydroxyacyl-[acyl-carrier-protein] dehydratase (n-C12:0) (EC 4.2.1.59), no gene assigned. MetaNetX MNXR68168.
- H+ + NADH + trans-Dodec-2-enoyl-[acyl-carrier protein] → Dodecanoyl-ACP (n-C12:0ACP) + NAD+ in the cytoplasm. enoyl-[acyl-carrier-protein] reductase (NADH) (n-C12:0) (EC 1.3.1.9), no gene assigned. MetaNetX MNXR68770.
- Dodecanoyl-ACP (n-C12:0ACP) + H+ + Malonyl-[acyl-carrier protein] → 3-Oxotetradecanoyl-[acyl-carrier protein] + acyl carrier protein + CO2 in the cytoplasm. 3-oxoacyl-[acyl-carrier-protein] synthase (n-C14:0) (EC 2.3.1.41), no gene assigned. MetaNetX MNXR81382.
- 3-Oxotetradecanoyl-[acyl-carrier protein] + H+ + NADPH ⇌ (R)-3-Hydroxytetradecanoyl-[acyl-carrier protein] + NADP+ in the cytoplasm. 3-oxoacyl-[acyl-carrier-protein] reductase (n-C14:0) (EC 1.1.1.100), no gene assigned. MetaNetX MNXR68185.
- (R)-3-Hydroxytetradecanoyl-[acyl-carrier protein] → H2O + trans-Tetradec-2-enoyl-[acyl-carrier protein] in the cytoplasm. 3-hydroxyacyl-[acyl-carrier-protein] dehydratase (n-C14:0) (EC 4.2.1.59), no gene assigned. MetaNetX MNXR68170.
- H+ + NADH + trans-Tetradec-2-enoyl-[acyl-carrier protein] → Myristoyl-ACP (n-C14:0ACP) + NAD+ in the cytoplasm. enoyl-[acyl-carrier-protein] reductase (NADH) (n-C14:0) (EC 1.3.1.9), no gene assigned. MetaNetX MNXR68773.
- H+ + Malonyl-[acyl-carrier protein] + Myristoyl-ACP (n-C14:0ACP) → 3-Oxohexadecanoyl-[acyl-carrier protein] + acyl carrier protein + CO2 in the cytoplasm. 3-oxoacyl-[acyl-carrier-protein] synthase (n-C16:0) (EC 2.3.1.41), no gene assigned. MetaNetX MNXR81383.
- 3-Oxohexadecanoyl-[acyl-carrier protein] + H+ + NADPH ⇌ R-3-hydroxypalmitoyl-[acyl-carrier protein] + NADP+ in the cytoplasm. 3-oxoacyl-[acyl-carrier-protein] reductase (n-C16:0) (EC 1.1.1.100), no gene assigned. MetaNetX MNXR68186.
- R-3-hydroxypalmitoyl-[acyl-carrier protein] → H2O + trans-Hexadec-2-enoyl-[acyl-carrier protein] in the cytoplasm. 3-hydroxyacyl-[acyl-carrier-protein] dehydratase (n-C16:0) (EC 4.2.1.59), no gene assigned. MetaNetX MNXR68172.
- H+ + NADH + trans-Hexadec-2-enoyl-[acyl-carrier protein] → NAD+ + Palmitoyl-ACP (n-C16:0ACP) in the cytoplasm. enoyl-[acyl-carrier-protein] reductase (NADH) (n-C16:0) (EC 1.3.1.9), no gene assigned. MetaNetX MNXR74372.
- H+ + Malonyl-[acyl-carrier protein] + Palmitoyl-ACP (n-C16:0ACP) → 3-Oxooctadecanoyl-[acyl-carrier protein] + acyl carrier protein + CO2 in the cytoplasm. 3-oxoacyl-[acyl-carrier-protein] synthase (n-C18:0) (EC 2.3.1.41), no gene assigned. MetaNetX MNXR79893.
- 3-Oxooctadecanoyl-[acyl-carrier protein] + H+ + NADPH ⇌ (R)-3-Hydroxyoctadecanoyl-[acyl-carrier protein] + NADP+ in the cytoplasm. 3-oxoacyl-[acyl-carrier-protein] reductase (n-C18:0) (EC 1.1.1.100), no gene assigned. MetaNetX MNXR27735.
- (R)-3-Hydroxyoctadecanoyl-[acyl-carrier protein] → H2O + trans-octadec-2-enoyl-[acyl-carrier protein] in the cytoplasm. 3-hydroxyacyl-[acyl-carrier-protein] dehydratase (n-C18:0) (EC 4.2.1.59), no gene assigned. MetaNetX MNXR27736.
- H+ + NADH + trans-octadec-2-enoyl-[acyl-carrier protein] → NAD+ + Octadecanoyl-ACP (n-C18:0ACP) in the cytoplasm. enoyl-[acyl-carrier-protein] reductase (NADH) (n-C18:0) (EC 1.3.1.9), no gene assigned. MetaNetX MNXR27738.
- 7 acyl carrier protein + 7 CO2 + 8 H2O + 16 NADP+ + Octadecanoyl-ACP (n-C18:0ACP) → Acetoacetyl-ACP + 23 H+ + 7 Malonyl-[acyl-carrier protein] + 16 NADPH in the cytoplasm. Fatty acid biosynthesis (n-C18:0), reversed, no gene assigned. MetaNetX MNXR47354.
- Acetoacetyl-ACP + H+ + NADPH ⇌ (3R)-3-Hydroxyacyl-[acyl-carrier protein] + NADP+ in the cytoplasm. 3-oxoacyl-[acyl-carrier-protein] reductase (n-C4:0) (EC 1.1.1.100), no gene assigned. MetaNetX MNXR74285.
- (3R)-3-Hydroxyacyl-[acyl-carrier protein] → But-2-enoyl-[acyl-carrier protein] + H2O in the cytoplasm. 3-hydroxyacyl-[acyl-carrier-protein] dehydratase (n-C4:0) (EC 4.2.1.59), no gene assigned. MetaNetX MNXR71008.
- But-2-enoyl-[acyl-carrier protein] + H+ + NADH → Butyryl-ACP (n-C4:0ACP) + NAD+ in the cytoplasm. enoyl-[acyl-carrier-protein] reductase (NADH) (n-C4:0) (EC 1.3.1.9), no gene assigned.
- Butyryl-ACP (n-C4:0ACP) + H+ + Malonyl-[acyl-carrier protein] → 3-Oxohexanoyl-[acyl-carrier protein] + acyl carrier protein + CO2 in the cytoplasm. 3-oxoacyl-[acyl-carrier-protein] synthase (n-C6:0) (EC 2.3.1.41), no gene assigned. MetaNetX MNXR81385.
- 3-Oxohexanoyl-[acyl-carrier protein] + H+ + NADPH ⇌ (R)-3-Hydroxyhexanoyl-[acyl-carrier protein] + NADP+ in the cytoplasm. 3-oxoacyl-[acyl-carrier-protein] reductase (n-C6:0) (EC 1.1.1.100), no gene assigned. MetaNetX MNXR68190.
- (R)-3-Hydroxyhexanoyl-[acyl-carrier protein] → H2O + trans-Hex-2-enoyl-[acyl-carrier protein] in the cytoplasm. 3-hydroxyacyl-[acyl-carrier-protein] dehydratase (n-C6:0) (EC 4.2.1.59), no gene assigned. MetaNetX MNXR68177.
- H+ + NADH + trans-Hex-2-enoyl-[acyl-carrier protein] → Hexanoyl-ACP (n-C6:0ACP) + NAD+ in the cytoplasm. enoyl-[acyl-carrier-protein] reductase (NADH) (n-C6:0) (EC 1.3.1.9), no gene assigned. MetaNetX MNXR68780.
- H+ + Hexanoyl-ACP (n-C6:0ACP) + Malonyl-[acyl-carrier protein] → 3-Oxooctanoyl-[acyl-carrier protein] + acyl carrier protein + CO2 in the cytoplasm. 3-oxoacyl-[acyl-carrier-protein] synthase (n-C8:0) (EC 2.3.1.41), no gene assigned. MetaNetX MNXR81386.
- 3-Oxooctanoyl-[acyl-carrier protein] + H+ + NADPH ⇌ (R)-3-Hydroxyoctanoyl-[acyl-carrier protein] + NADP+ in the cytoplasm. 3-oxoacyl-[acyl-carrier-protein] reductase (n-C8:0) (EC 1.1.1.100), no gene assigned. MetaNetX MNXR68191.
- (R)-3-Hydroxyoctanoyl-[acyl-carrier protein] → H2O + trans-Oct-2-enoyl-[acyl-carrier protein] in the cytoplasm. 3-hydroxyacyl-[acyl-carrier-protein] dehydratase (n-C8:0) (EC 4.2.1.59), no gene assigned. MetaNetX MNXR68178.
- H+ + NADH + trans-Oct-2-enoyl-[acyl-carrier protein] → NAD+ + Octanoyl-ACP (n-C8:0ACP) in the cytoplasm. enoyl-[acyl-carrier-protein] reductase (NADH) (n-C8:0) (EC 1.3.1.9), no gene assigned. MetaNetX MNXR68782.
- H+ + Malonyl-[acyl-carrier protein] + Octanoyl-ACP (n-C8:0ACP) → 3-Oxodecanoyl-[acyl-carrier protein] + acyl carrier protein + CO2 in the cytoplasm. 3-oxoacyl-[acyl-carrier-protein] synthase (n-C10:0) (EC 2.3.1.41), no gene assigned. MetaNetX MNXR81380.
- 3-Oxodecanoyl-[acyl-carrier protein] + H+ + NADPH ⇌ (R)-3-Hydroxydecanoyl-[acyl-carrier protein] + NADP+ in the cytoplasm. 3-oxoacyl-[acyl-carrier-protein] reductase (n-C10:0) (EC 1.1.1.100), no gene assigned. MetaNetX MNXR68183.
- 10-methyl-dodecanoyl-ACP + H+ + Malonyl-[acyl-carrier protein] → 12-methyl-3-oxo-tetra-decanoyl-ACP + acyl carrier protein + CO2 in the cytoplasm. 10-methyl-dodecanoyl-ACPmalonyl-[acyl-carrier-protein] C-acyltransferase (decarboxylating) (EC 2.3.1.41), no gene assigned. MetaNetX MNXR47558.
- 12-methyl-3-oxo-tetra-decanoyl-ACP + H+ + NADPH ⇌ 12-methyl-3-hydroxy-tetra-decanoyl-ACP + NADP+ in the cytoplasm. 12-methyl-3-oxo-tetra-decanoyl-ACPNADP+ oxidoreductase (EC 1.1.1.100), no gene assigned. MetaNetX MNXR27650.
- 12-methyl-3-hydroxy-tetra-decanoyl-ACP → 12-methyl-trans-tetra-dec-2-enoyl-ACP + H2O in the cytoplasm. 12-methyl-3-hydroxy-tetra-decanoyl-ACP hydro-lyase (EC 4.2.1.59), no gene assigned. MetaNetX MNXR27651.
- 12-methyl-trans-tetra-dec-2-enoyl-ACP + H+ + NADH → 12-methyl-tetra-decanoyl-ACP + NAD+ in the cytoplasm. 12-methyl-trans-tetra-dec-2-enoyl-ACPNAD+ oxidoreductase (A-specific) (EC 1.3.1.9), no gene assigned. MetaNetX MNXR27711.
- 12-methyl-tetra-decanoyl-ACP + H+ + Malonyl-[acyl-carrier protein] → 14-methyl-3-oxo-hexa-decanoyl-ACP + acyl carrier protein + CO2 in the cytoplasm. 12-methyl-tetra-decanoyl-ACPmalonyl-[acyl-carrier-protein] C-acyltransferase (decarboxylating) (EC 2.3.1.41), no gene assigned. MetaNetX MNXR47559.
- 14-methyl-3-oxo-hexa-decanoyl-ACP + H+ + NADPH ⇌ 14-methyl-3-hydroxy-hexa-decanoyl-ACP + NADP+ in the cytoplasm. 14-methyl-3-oxo-hexa-decanoyl-ACPNADP+ oxidoreductase (EC 1.1.1.100), no gene assigned. MetaNetX MNXR27654.
- 14-methyl-3-hydroxy-hexa-decanoyl-ACP → 14-methyl-trans-hexa-dec-2-enoyl-ACP + H2O in the cytoplasm. 14-methyl-3-hydroxy-hexa-decanoyl-ACP hydro-lyase (EC 4.2.1.59), no gene assigned. MetaNetX MNXR27655.
- 14-methyl-trans-hexa-dec-2-enoyl-ACP + H+ + NADPH → 14-methyl-hexa-decanoyl-ACP + NADP+ in the cytoplasm. 14mtpalm2eACP[c][e]:nad[c]P+ oxidoreductase (A-specific) (EC 1.3.1.10), no gene assigned. MetaNetX MNXR27656.
- 11-methyl-dodecanoyl-ACP + H+ + Malonyl-[acyl-carrier protein] → 13-methyl-3-oxo-tetra-decanoyl-ACP + acyl carrier protein + CO2 in the cytoplasm. 11-methyl-dodecanoyl-ACPmalonyl-[acyl-carrier-protein] C-acyltransferase (decarboxylating) (EC 2.3.1.41), no gene assigned. MetaNetX MNXR47565.
- 13-methyl-3-oxo-tetra-decanoyl-ACP + H+ + NADPH ⇌ 13-methyl-3-hydroxy-tetra-decanoyl-ACP + NADP+ in the cytoplasm. 13-methyl-3-oxo-tetra-decanoyl-ACPNADP+ oxidoreductase (EC 1.1.1.100), no gene assigned. MetaNetX MNXR27675.
- 13-methyl-3-hydroxy-tetra-decanoyl-ACP → 13-methyl-trans-tetra-dec-2-enoyl-ACP + H2O in the cytoplasm. 13-methyl-3-hydroxy-tetra-decanoyl-ACP hydro-lyase (EC 4.2.1.59), no gene assigned. MetaNetX MNXR27676.
- 13-methyl-trans-tetra-dec-2-enoyl-ACP + H+ + NADH → 13-methyl-tetra-decanoyl-ACP + NAD+ in the cytoplasm. 13-methyl-trans-tetra-dec-2-enoyl-ACPNAD+ oxidoreductase (A-specific) (EC 1.3.1.9), no gene assigned. MetaNetX MNXR27717.
- 13-methyl-tetra-decanoyl-ACP + H+ + Malonyl-[acyl-carrier protein] → 15-methyl-3-oxo-hexa-decanoyl-ACP + acyl carrier protein + CO2 in the cytoplasm. 13-methyl-tetra-decanoyl-ACPmalonyl-[acyl-carrier-protein] C-acyltransferase (decarboxylating) (EC 2.3.1.41), no gene assigned. MetaNetX MNXR47566.
- 15-methyl-3-oxo-hexa-decanoyl-ACP + H+ + NADPH ⇌ 15-methyl-3-hydroxy-hexa-decanoyl-ACP + NADP+ in the cytoplasm. 15-methyl-3-oxo-hexa-decanoyl-ACPNADP+ oxidoreductase (EC 1.1.1.100), no gene assigned. MetaNetX MNXR27679.
- 15-methyl-3-hydroxy-hexa-decanoyl-ACP → 15-methyl-trans-hexa-dec-2-enoyl-ACP + H2O in the cytoplasm. 15-methyl-3-hydroxy-hexa-decanoyl-ACP hydro-lyase (EC 4.2.1.59), no gene assigned. MetaNetX MNXR27680.
- 15-methyl-trans-hexa-dec-2-enoyl-ACP + H+ + NADPH → 15-methyl-hexa-decanoyl-ACP + NADP+ in the cytoplasm. 15mtpalm2eACP[c][e]:nad[c]P+ oxidoreductase (A-specific) (EC 1.3.1.10), no gene assigned. MetaNetX MNXR27681.
- 3-methylbutanoyl-ACP,isovaleryl-ACP + H+ + Malonyl-[acyl-carrier protein] → 5-methyl-3-oxo-hexanoyl-ACP + acyl carrier protein + CO2 in the cytoplasm. 3-methylbutanoyl-ACPmalonyl-[acyl-carrier-protein] C-acyltransferase (decarboxylating) (EC 2.3.1.41), no gene assigned. MetaNetX MNXR47561.
- 5-methyl-3-oxo-hexanoyl-ACP + H+ + NADPH ⇌ 5-methyl-3-hydroxy-hexanoyl-ACP + NADP+ in the cytoplasm. 5-methyl-3-oxo-hexanoyl-ACPNADP+ oxidoreductase (EC 1.1.1.100), no gene assigned. MetaNetX MNXR27659.
- 5-methyl-3-hydroxy-hexanoyl-ACP → 5-methyl-trans-hex-2-enoyl-ACP + H2O in the cytoplasm. 5-methyl-3-hydroxy-hexanoyl-ACP hydro-lyase (EC 4.2.1.59), no gene assigned. MetaNetX MNXR27660.
- 5-methyl-trans-hex-2-enoyl-ACP + H+ + NADPH → 5-methyl-hexanoyl-ACP + NADP+ in the cytoplasm. 5mthex2eACP[c][e]:nad[c]P+ oxidoreductase (A-specific) (EC 1.3.1.10), no gene assigned. MetaNetX MNXR27661.
- 5-methyl-hexanoyl-ACP + H+ + Malonyl-[acyl-carrier protein] → 7-methyl-3-oxo-octanoyl-ACP + acyl carrier protein + CO2 in the cytoplasm. 5-methyl-hexanoyl-ACPmalonyl-[acyl-carrier-protein] C-acyltransferase (decarboxylating) (EC 2.3.1.41), no gene assigned. MetaNetX MNXR47562.
- 7-methyl-3-oxo-octanoyl-ACP + H+ + NADPH ⇌ 7-methyl-3-hydroxy-octanoyl-ACP + NADP+ in the cytoplasm. 7-methyl-3-oxo-octanoyl-ACPNADP+ oxidoreductase (EC 1.1.1.100), no gene assigned. MetaNetX MNXR27663.
- 7-methyl-3-hydroxy-octanoyl-ACP → 7-methyl-trans-oct-2-enoyl-ACP + H2O in the cytoplasm. 7-methyl-3-hydroxy-octanoyl-ACP hydro-lyase (EC 4.2.1.59), no gene assigned. MetaNetX MNXR27664.
- 7-methyl-trans-oct-2-enoyl-ACP + H+ + NADPH → 7-methyl-octanoyl-ACP + NADP+ in the cytoplasm. 7mtoct2eACP[c][e]:nad[c]P+ oxidoreductase (A-specific) (EC 1.3.1.10), no gene assigned. MetaNetX MNXR27665.
- 7-methyl-octanoyl-ACP + H+ + Malonyl-[acyl-carrier protein] → 9-methyl-3-oxo-decanoyl-ACP + acyl carrier protein + CO2 in the cytoplasm. 7-methyl-octanoyl-ACPmalonyl-[acyl-carrier-protein] C-acyltransferase (decarboxylating) (EC 2.3.1.41), no gene assigned. MetaNetX MNXR47563.
- 9-methyl-3-oxo-decanoyl-ACP + H+ + NADPH ⇌ 9-methyl-3-hydroxy-decanoyl-ACP + NADP+ in the cytoplasm. 9-methyl-3-oxo-decanoyl-ACPNADP+ oxidoreductase (EC 1.1.1.100), no gene assigned. MetaNetX MNXR27667.
- 9-methyl-3-hydroxy-decanoyl-ACP → 9-methyl-trans-dec-2-enoyl-ACP + H2O in the cytoplasm. 9-methyl-3-hydroxy-decanoyl-ACP hydro-lyase (EC 4.2.1.59), no gene assigned. MetaNetX MNXR27668.
- 9-methyl-trans-dec-2-enoyl-ACP + H+ + NADH → 9-methyl-decanoyl-ACP + NAD+ in the cytoplasm. 9-methyl-trans-dec-2-enoyl-ACPNAD+ oxidoreductase (A-specific) (EC 1.3.1.9), no gene assigned. MetaNetX MNXR27715.
- 9-methyl-decanoyl-ACP + H+ + Malonyl-[acyl-carrier protein] → 11-methyl-3-oxo-dodecanoyl-ACP + acyl carrier protein + CO2 in the cytoplasm. 9-methyl-decanoyl-ACPmalonyl-[acyl-carrier-protein] C-acyltransferase (decarboxylating) (EC 2.3.1.41), no gene assigned. MetaNetX MNXR47564.
- 11-methyl-3-oxo-dodecanoyl-ACP + H+ + NADPH ⇌ 11-methyl-3-hydroxy-dodecanoyl-ACP + NADP+ in the cytoplasm. 11-methyl-3-oxo-dodecanoyl-ACPNADP+ oxidoreductase (EC 1.1.1.100), no gene assigned. MetaNetX MNXR27671.
- 11-methyl-3-hydroxy-dodecanoyl-ACP → 11-methyl-trans-dodec-2-enoyl-ACP + H2O in the cytoplasm. 11-methyl-3-hydroxy-dodecanoyl-ACP hydro-lyase (EC 4.2.1.59), no gene assigned. MetaNetX MNXR27672.
- 11-methyl-trans-dodec-2-enoyl-ACP + H+ + NADH → 11-methyl-dodecanoyl-ACP + NAD+ in the cytoplasm. 11-methyl-trans-dodec-2-enoyl-ACPNAD+ oxidoreductase (A-specific) (EC 1.3.1.9), no gene assigned. MetaNetX MNXR27716.
- 2-methylbutanoyl-ACP,2-methylbutyryl-ACP + H+ + Malonyl-[acyl-carrier protein] → 4-methyl-3-oxo-hexanoyl-ACP + acyl carrier protein + CO2 in the cytoplasm. 4-methyl-3-oxo-hexanoyl-ACPmalonyl-[acyl-carrier-protein] C-acyltransferase (decarboxylating) (EC 2.3.1.41), no gene assigned. MetaNetX MNXR47554.
- 4-methyl-3-oxo-hexanoyl-ACP + H+ + NADPH ⇌ 4-methyl-3-hydroxy-hexanoyl-ACP + NADP+ in the cytoplasm. 4-methyl-3-oxo-hexanoyl-ACPNADP+ oxidoreductase (EC 1.1.1.100), no gene assigned. MetaNetX MNXR27634.
- 4-methyl-3-hydroxy-hexanoyl-ACP → 4-methyl-trans-hex-2-enoyl-ACP + H2O in the cytoplasm. 4-methyl-3-hydroxy-hexanoyl-ACP hydro-lyase (EC 4.2.1.59), no gene assigned. MetaNetX MNXR27635.
- 4-methyl-trans-hex-2-enoyl-ACP + H+ + NADPH → 4-methyl-hexanoyl-ACP + NADP+ in the cytoplasm. 4mthex2eACP[c][e]:nad[c]P+ oxidoreductase (A-specific) (EC 1.3.1.10), no gene assigned. MetaNetX MNXR27636.
- 4-methyl-hexanoyl-ACP + H+ + Malonyl-[acyl-carrier protein] → 6-methyl-3-oxo-octanoyl-ACP + acyl carrier protein + CO2 in the cytoplasm. 4-methyl-hexanoyl-ACPmalonyl-[acyl-carrier-protein] C-acyltransferase (decarboxylating) (EC 2.3.1.41), no gene assigned. MetaNetX MNXR47555.
- 6-methyl-3-oxo-octanoyl-ACP + H+ + NADPH ⇌ 6-methyl-3-hydroxy-octanoyl-ACP + NADP+ in the cytoplasm. 6-methyl-3-oxo-octanoyl-ACPNADP+ oxidoreductase (EC 1.1.1.100), no gene assigned. MetaNetX MNXR27638.
- 6-methyl-3-hydroxy-octanoyl-ACP → 6-methyl-trans-oct-2-enoyl-ACP + H2O in the cytoplasm. 6-methyl-3-hydroxy-octanoyl-ACP hydro-lyase (EC 4.2.1.59), no gene assigned. MetaNetX MNXR27639.
- 6-methyl-trans-oct-2-enoyl-ACP + H+ + NADH → 6-methyl-octanoyl-ACP + NAD+ in the cytoplasm. 6-methyl-trans-oct-2-enoyl-ACPNAD+ oxidoreductase (A-specific) (EC 1.3.1.9), no gene assigned. MetaNetX MNXR27708.
- 6-methyl-octanoyl-ACP + H+ + Malonyl-[acyl-carrier protein] → 8-methyl-3-oxo-decanoyl-ACP + acyl carrier protein + CO2 in the cytoplasm. 6-methyl-octanoyl-ACPmalonyl-[acyl-carrier-protein] C-acyltransferase (decarboxylating) (EC 2.3.1.41), no gene assigned. MetaNetX MNXR47556.
- 8-methyl-3-oxo-decanoyl-ACP + H+ + NADPH ⇌ 8-methyl-3-hydroxy-decanoyl-ACP + NADP+ in the cytoplasm. 8-methyl-3-oxo-decanoyl-ACPNADP+ oxidoreductase (EC 1.1.1.100), no gene assigned. MetaNetX MNXR27642.
- 8-methyl-3-hydroxy-decanoyl-ACP → 8-methyl-trans-dec-2-enoyl-ACP + H2O in the cytoplasm. 8-methyl-3-hydroxy-decanoyl-ACP hydro-lyase (EC 4.2.1.59), no gene assigned. MetaNetX MNXR27643.
- 8-methyl-trans-dec-2-enoyl-ACP + H+ + NADH → 8-methyl-decanoyl-ACP + NAD+ in the cytoplasm. 8-methyl-trans-dec-2-enoyl-ACPNAD+ oxidoreductase (A-specific) (EC 1.3.1.9), no gene assigned. MetaNetX MNXR27709.
- 8-methyl-decanoyl-ACP + H+ + Malonyl-[acyl-carrier protein] → 10-methyl-3-oxo-dodecanoyl-ACP + acyl carrier protein + CO2 in the cytoplasm. 8-methyl-decanoyl-ACPmalonyl-[acyl-carrier-protein] C-acyltransferase (decarboxylating) (EC 2.3.1.41), no gene assigned. MetaNetX MNXR47557.
- 10-methyl-3-oxo-dodecanoyl-ACP + H+ + NADPH ⇌ 10-methyl-3-hydroxy-dodecanoyl-ACP + NADP+ in the cytoplasm. 10-methyl-3-oxo-dodecanoyl-ACPNADP+ oxidoreductase (EC 1.1.1.100), no gene assigned. MetaNetX MNXR27646.
- 10-methyl-3-hydroxy-dodecanoyl-ACP → 10-methyl-trans-dodec-2-enoyl-ACP + H2O in the cytoplasm. 10-methyl-3-hydroxy-dodecanoyl-ACP hydro-lyase (EC 4.2.1.59), no gene assigned. MetaNetX MNXR27647.
- 10-methyl-trans-dodec-2-enoyl-ACP + H+ + NADPH → 10-methyl-dodecanoyl-ACP + NADP+ in the cytoplasm. 10mtddec2eACP[c][e]:nad[c]P+ oxidoreductase (A-specific) (EC 1.3.1.10), no gene assigned. MetaNetX MNXR27648.
- Acetyl-ACP + H+ + Malonyl-[acyl-carrier protein] → acyl carrier protein + Acetoacetyl-ACP + CO2 in the cytoplasm. beta-ketoacyl-ACP synthase (EC 2.3.1.41), no gene assigned. MetaNetX MNXR83172.

Genes: NG75_RS03905, NG75_RS04525

Subsystem: Fatty acid synthesis